A KEGG organism pathway
Organism: Dermatophagoides farinae (American house dust mite) (Eukaryotes > Animals > other Arthropods > Chelicerates)
The steps and any description are KEGG's general ones. This genome's genes are matched to them by orthology.
Only part of this genome's gene assignments is listed here.

Genes
* 124495040: LOW QUALITY PROTEIN: elongation factor 1-alpha-like [K03231]
* Nmd3 (124494258): 60S ribosomal export protein NMD3 [K07562]
* Ran (124490640): GTP-binding nuclear protein Ran [K07936]
* 124490263: nucleoprotein TPR [K09291]
* lwr (124490245): ubiquitin-conjugating enzyme E2 I [K10577]
* 124490665: ubiquitin-conjugating enzyme E2 I [K10577]
* 124495001: small ubiquitin-related modifier [K12160]
* Hel25E (124496944): spliceosome RNA helicase DDX39B-like [K12812; EC 5.6.2.7]
* tsu (124496397): RNA-binding protein 8A [K12876]
* mago (124495788): protein mago nashi [K12877]
* 124499982: THO complex subunit 1 [K12878]
* tho2 (124493372): THO complex subunit 2 [K12879]
* tex (124490553): THO complex subunit 3 [K12880]
* Cbp80 (124494215): nuclear cap-binding protein subunit 1 [K12882]
* Cbp20 (124495474): nuclear cap-binding protein subunit 2 [K12883]
* 124495117: eukaryotic initiation factor 4A-III [K13025; EC 5.6.2.7]
* 124500577: pinin [K13114]
* Snup (124493848): snurportin-1 [K13151]
* 124490744: serine/arginine repetitive matrix protein 1 [K13171]
* thoc5 (124492033): THO complex subunit 5 [K13174]
* thoc6 (124494934): THO complex subunit 6 [K13175]
* thoc7 (124492236): THO complex subunit 7 [K13176]
* Sec13 (124492138): protein SEC13 homolog [K14004]
* 124500108: nuclear RNA export factor [K14284]
* Nxt1 (124496731): NTF2-related export protein 1/2 [K14285]
* 124493862: exportin-T [K14288]
* 124493055: exportin-5 [K14289]
* emb (124498691): exportin-1 [K14290]
* Phax (124494205): phosphorylated adapter RNA export protein [K14291]
* 124499112: importin subunit beta-1 [K14293]
* 124497535: partner of Y14 and mago [K14294]
* Nup50 (124497700): nuclear pore complex protein Nup50 [K14295]
* 124492226: nuclear pore complex protein Nup153 [K14296]
* 124491108: nuclear pore complex protein Nup98-Nup96 [K14297]
* Rae1 (124490022): mRNA export factor [K14298]
* Nup44A (124492467): nucleoporin SEH1-like [K14299]
* Nup133 (124492085): nuclear pore complex protein Nup133 [K14300]
* Nup107 (124490758): nuclear pore complex protein Nup107 [K14301]
* Nup37 (124493961): nuclear pore complex protein Nup37 [K14302]
* Nup160 (124490156): nuclear pore complex protein Nup160 [K14303]
* Nup75 (124494884): nuclear pore complex protein Nup85 [K14304]
* 124497858: nuclear pore complex protein Nup43 [K14305]
* 124489770: nuclear pore complex protein Nup62 [K14306]
* Nup54 (124499435): nuclear pore complex protein Nup54 [K14308]
* 124491579: nuclear pore complex protein Nup93 [K14309]
* Nup205 (124496687): nuclear pore complex protein Nup205 [K14310]
* Nup188 (124499576): nuclear pore complex protein Nup188 [K14311]
* Nup154 (124497461): nuclear pore complex protein Nup155 [K14312]
* Gp210 (124499331): nuclear pore complex protein Nup210 [K14314]
* 124491809: nuclear pore complex protein Nup214 [K14317]
* RanGAP (124495937): Ran GTPase-activating protein 1 [K14319]
* Aladin (124494517): aladin [K14320]
* Bin1 (124491960): histone deacetylase complex subunit SAP18 [K14324]
* 124496706: RNA-binding protein with serine-rich domain 1 [K14325]
* Upf1 (124493548): LOW QUALITY PROTEIN: regulator of nonsense transcripts 1-like [K14326; EC 5.6.2.5, 5.6.2.3]
* Upf2 (124491159): regulator of nonsense transcripts 2 [K14327]
* 124492201: regulator of nonsense transcripts 3 [K14328]
* 124497519: importin subunit alpha-6/7 [K15042]
* 124493405: transportin-3 [K15436]
* Cse1 (124495802): exportin-2 (importin alpha re-exporter) [K18423]
* Ranbp16 (124490591): exportin-7 [K18460]
* Dbp80 (124497464): ATP-dependent RNA helicase DDX19A-like [K18655; EC 5.6.2.7]
* Gle1 (124499528): nucleoporin GLE1 [K18723]
* Tnpo (124490697): transportin-1 [K18752]
* Karybeta3 (124491731): importin-5 [K20222]
* 124500139: importin-9 [K20224]
* Kr-h2 (124496317): transmembrane protein 33-like [K20724]
* Kap-alpha3 (124496852): importin subunit alpha-4/3 [K23583]
* Elys (124492411): protein ELYS [K25129]
* 124498753: exportin-4 [K25203]
* ebo (124498541): exportin-6 [K25204]

This pathway is Nucleocytoplasmic transport - Dermatophagoides farinae (American house dust mite).
KEGG pathway dfr03013
Class: Genetic Information Processing > Translation
